Organism: Altererythrobacter ishigakiensis. Proteins placed by automatic annotation (unreviewed entries).

Sub-pathway: (R)-pantoate from 3-methyl-2-oxobutanoate
Step 1 of 2: 3-methyl-2-oxobutanoate hydroxymethyltransferase (EC 2.1.2.11). Genes: panB (JN10_1567, A0A562UWD3)
  (6R)-5,10-methylene-5,6,7,8-tetrahydrofolate + 3-methyl-2-oxobutanoate + H2O = 2-dehydropantoate + (6S)-5,6,7,8-tetrahydrofolate [RHEA:11824]

Sub-pathway: (R)-pantothenate from (R)-pantoate and beta-alanine
Step 1 of 1: pantoate--beta-alanine ligase (AMP-forming) (EC 6.3.2.1). Genes: panC (JN10_0131, A0A562USD1)
  (R)-pantoate + beta-alanine + ATP = (R)-pantothenate + AMP + diphosphate + H(+) [RHEA:10912]

Pathway: (R)-pantothenate biosynthesis (cofactor biosynthesis) in Altererythrobacter ishigakiensis.
